Type IV secretion system in Roseibium aggregatum RMAR6-6

Genome GCF_001999245.1 (Alphaproteobacteria); 10 of 18 orthologous groups present.

- VirB2, Type IV secretion/DNA transfer system pilin VirB2/TrbC (COG3838): B0E33_RS10120 (WP_077291126.1, 110 aa), B0E33_RS18965 (WP_077292082.1, 109 aa), B0E33_RS30185 (WP_077294669.1, 119 aa), B0E33_RS30550 (WP_077294805.1, 119 aa)
- VirB4, Type IV secretion system ATPase VirB4 (COG3451): B0E33_RS10110 (WP_077291124.1, 810 aa), B0E33_RS18975 (WP_077292084.1, 815 aa), B0E33_RS30195 (WP_077294675.1, 811 aa)
- VirB9, Type IV secretion/DNA transfer system protein VirB9/TraO/TrbG/CagX (COG3504): B0E33_RS10085 (WP_077291119.1, 349 aa), B0E33_RS18995 (WP_206051382.1, 345 aa)
- VirB10, Type IV secretion/DNA transfer system protein VirB10/TraF (COG2948): B0E33_RS10080 (WP_077291118.1, 388 aa), B0E33_RS19000 (WP_077292088.1, 431 aa)
- VirD2, Type IV secretion/DNA transfer system DNA endonuclease (relaxase) VirD2 (COG3843): B0E33_RS10150 (WP_077291132.1, 579 aa), B0E33_RS18935 (WP_077292076.1, 666 aa)
- VirD4, Type IV secretion/DNA transfer system ATPase VirD4/TraG/TraD (COG3505): B0E33_RS10145 (WP_077291131.1, 661 aa), B0E33_RS11450 (WP_077291298.1, 508 aa), B0E33_RS18950 (WP_077292079.1, 675 aa)
- TraF, Type IV secretion/DNA transfer system protease TraF (COG4959): B0E33_RS10160 (WP_077291134.1, 189 aa), B0E33_RS18930 (WP_077292075.1, 167 aa), B0E33_RS30415 (WP_077294863.1, 184 aa)
- TrbD, Type IV secretion/DNA transfer system protein TrbD, VirB3/TrbD family (COG5268): B0E33_RS10115 (WP_077291125.1, 93 aa), B0E33_RS18970 (WP_077292083.1, 85 aa), B0E33_RS30190 (WP_077294672.1, 98 aa)
- TrbF, Type IV secretion/DNA transfer system protein TrbF, VirB8/TrbF family (COG3701): B0E33_RS10090 (WP_077291120.1, 229 aa), B0E33_RS18990 (WP_077292087.1, 232 aa)
- TrbL, Type IV secretion/DNA transfer system protein TrbL, VirB6//TrbL family (COG3846): B0E33_RS10095 (WP_077291121.1, 452 aa), B0E33_RS18985 (WP_077292086.1, 443 aa), B0E33_RS30210 (WP_077294681.1, 405 aa)
Not found in this genome: VirB1 (COG6031), VirB3 (COG3702), VirB5 (COG6032), VirB6 (COG3704), VirB7 (COG6033), VirB8 (COG3736), VirB11 (COG0630), VirJ (COG3946)
